MapMan bin: RNA processing > messenger ribonucleoparticle (mRNP) export > TREX-2 mRNP trafficking complex > component DSS1/Sem1
Species: Davidia involucrata
Database: MapMan bin assignment (PLAZA 5.0)
Identifier: 16.10.2.4
Parent bin: RNA processing > messenger ribonucleoparticle (mRNP) export > TREX-2 mRNP trafficking complex

Genes assigned to this bin (2):
- Dinv33505
- Dinv09155
